Arginine biosynthesis - Streptomyces olivoreticuli
KEGG pathway sov00220
Organism: Streptomyces olivoreticuli (Prokaryotes > Bacteria > Actinomycetota > Streptomyces)
Genes are placed on KEGG's reference pathway by orthology. The organism may not use every step.
Class: Metabolism > Amino acid metabolism

Ornithine-ammonia cycle (module M00978, complete in this genome)
1. Ammonia => L-Glutamine. ATP + L-Glutamate + Ammonia <=> ADP + Orthophosphate + L-Glutamine (R00253, EC 6.3.1.2). Catalysed by glutamine synthetase: glnA (QZH56_26380), glnA (QZH56_26490), QZH56_29390, QZH56_34140.
2. L-Glutamine => Carbamoyl phosphate. 2 ATP + L-Glutamine + HCO3- + H2O <=> 2 ADP + Orthophosphate + L-Glutamate + Carbamoyl phosphate (R00575, EC 6.3.5.5). Catalysed by carbamoyl-phosphate synthase large subunit: carB (QZH56_30095); carbamoyl-phosphate synthase small subunit: carA (QZH56_30090).
3. Carbamoyl phosphate => L-Citrulline. Carbamoyl phosphate + L-Ornithine <=> Orthophosphate + L-Citrulline (R01398, EC 2.1.3.3). Catalysed by ornithine carbamoyltransferase: argF (QZH56_06925), QZH56_21160.
4. L-Citrulline => N-(L-Arginino)succinate. ATP + L-Citrulline + L-Aspartate <=> AMP + Diphosphate + N-(L-Arginino)succinate (R01954, EC 6.3.4.5). Catalysed by argininosuccinate synthase: QZH56_29630.
5. N-(L-Arginino)succinate => L-Arginine. N-(L-Arginino)succinate <=> Fumarate + L-Arginine (R01086, EC 4.3.2.1). Catalysed by argininosuccinate lyase: argH (QZH56_29635).
6. L-Arginine => CO2 + Ammonia. L-Arginine + 2 H2O <=> L-Ornithine + CO2 + 2 Ammonia (R13308, EC 3.5.3.27). Catalysed by arginine dihydrolase: QZH56_26115.

Ornithine biosynthesis, glutamate => ornithine (module M00028, complete in this genome)
1. L-Glutamate => N-Acetyl-L-glutamate. Acetyl-CoA + L-Glutamate <=> CoA + N-Acetyl-L-glutamate (R00259, EC 2.3.1.1). Catalysed by amino-acid N-acetyltransferase: QZH56_14730; glutamate N-acetyltransferase / amino-acid N-acetyltransferase: argJ (QZH56_29600), argJ (QZH56_31595); N-acetylglutamate synthase: QZH56_11055.
2. N-Acetyl-L-glutamate => N-Acetyl-L-glutamate 5-phosphate. ATP + N-Acetyl-L-glutamate <=> ADP + N-Acetyl-L-glutamate 5-phosphate (R02649, EC 2.7.2.8). Catalysed by acetylglutamate kinase: argB (QZH56_29605).
3. N-Acetyl-L-glutamate 5-phosphate => N-Acetyl-L-glutamate 5-semialdehyde. N-Acetyl-L-glutamate 5-semialdehyde + Orthophosphate + NADP+ <=> N-Acetyl-L-glutamate 5-phosphate + NADPH + H+ (R03443, EC 1.2.1.38). Catalysed by N-acetyl-gamma-glutamyl-phosphate reductase: argC (QZH56_29590).
4. N-Acetyl-L-glutamate 5-semialdehyde => N-Acetylornithine. N-Acetylornithine + 2-Oxoglutarate <=> N-Acetyl-L-glutamate 5-semialdehyde + L-Glutamate (R02283, EC 2.6.1.11). Catalysed by acetylornithine/N-succinyldiaminopimelate aminotransferase: QZH56_05065, QZH56_29610.
5. N-Acetylornithine <=> L-Ornithine. N-Acetylornithine + L-Glutamate <=> L-Ornithine + N-Acetyl-L-glutamate (R02282, EC 2.3.1.35). Catalysed by glutamate N-acetyltransferase / amino-acid N-acetyltransferase: argJ.

Ornithine biosynthesis, mediated by LysW, glutamate => ornithine (module M00763, partly present)
1. L-Glutamate => LysW-L-glutamate. Reaction R10929. No gene is listed for this step.
2. LysW-L-glutamate => LysW-L-glutamyl 5-phosphate. LysW-L-glutamate + ATP <=> LysW-L-glutamyl 5-phosphate + ADP (R10930, EC 2.7.2.19). Catalysed by [amino group carrier protein]-L-2-aminoadipate/L-glutamate 6-kinase: QZH56_15300.
3. LysW-L-glutamyl 5-phosphate => LysW-L-glutamate 5-semialdehyde. LysW-L-glutamyl 5-phosphate + NADPH + H+ <=> LysW-L-glutamate 5-semialdehyde + NADP+ + Orthophosphate (R10931, EC 1.2.1.106). Catalysed by [amino group carrier protein]-6-phospho-L-2-aminoadipate/5-phospho-L-glutamate reductase: argC (QZH56_15295).
4. LysW-L-glutamate 5-semialdehyde => LysW-L-ornithine. Reaction R10932. No gene is listed for this step.
5. LysW-L-ornithine => L-Ornithine. LysW-L-ornithine + H2O <=> L-Ornithine + alpha-Aminoadipate carrier protein LysW (R10933, EC 3.5.1.132). Catalysed by [amino group carrier protein]-lysine/ornithine hydrolase: QZH56_15305.

Further reactions
L-Glutamate <=> Ammonia. L-Glutamate + NAD+ + H2O <=> 2-Oxoglutarate + Ammonia + NADH + H+ (R00243, EC 1.4.1.2). Catalysed by glutamate dehydrogenase: QZH56_22455.
L-Arginine <=> L-Citrulline. L-Arginine + H2O <=> L-Citrulline + Ammonia (R00552, EC 3.5.3.6). Catalysed by arginine deiminase: QZH56_06930.
L-Glutamine => Ammonia. L-Glutamine + H2O <=> L-Glutamate + Ammonia (R00256, EC 3.5.1.2, 6.3.5.5). Catalysed by glutaminase: QZH56_10300, glsA (QZH56_35270); carbamoyl-phosphate synthase large subunit: carB; carbamoyl-phosphate synthase small subunit: carA; phosphoribosylformylglycinamidine synthase subunit PurQ / glutaminase: purQ (QZH56_19085).
Urea => Ammonia + HCO3-. Urea + 2 H2O <=> HCO3- + 2 Ammonia (R13420, EC 3.5.1.5). Catalysed by urease subunit alpha: QZH56_31910; urease subunit beta: QZH56_31905; urease subunit gamma: QZH56_31900.
2-Oxoglutarate => L-Glutamate. L-Alanine + 2-Oxoglutarate <=> Pyruvate + L-Glutamate (R00258, EC 2.6.1.2). Catalysed by alanine-synthesizing transaminase: QZH56_11570.
2-Oxoglutarate => L-Glutamate. L-Aspartate + 2-Oxoglutarate <=> Oxaloacetate + L-Glutamate (R00355, EC 2.6.1.1). Catalysed by aspartate aminotransferase: QZH56_20055.

Other genes on the map
lysW (QZH56_15285): lysine biosynthesis protein LysW [K05826]

Compounds on the reference map, across all species
CO2; Ammonia; L-Glutamate; 2-Oxoglutarate; L-Aspartate; L-Arginine; L-Glutamine; L-Ornithine; Urea; Fumarate; Carbamoyl phosphate; L-Citrulline; N-Acetylornithine; N-Acetyl-L-glutamate; Urea-1-carboxylate; N-Acetyl-L-glutamate 5-semialdehyde; N-(L-Arginino)succinate; N-Acetyl-L-glutamate 5-phosphate; N-Acetyl-L-citrulline; LysW-L-glutamate; LysW-L-glutamyl 5-phosphate; LysW-L-glutamate 5-semialdehyde; LysW-L-ornithine

Modules complete in this genome
Ornithine biosynthesis, glutamate => ornithine (M00028)
Arginine biosynthesis, ornithine => arginine (M00844)
Ornithine-ammonia cycle (M00978)

Related pathways
Citrate cycle (TCA cycle); Pyrimidine metabolism; Alanine, aspartate and glutamate metabolism; Arginine and proline metabolism; D-Amino acid metabolism; Nitrogen metabolism
